Peptidoglycan recycling in Pedobacter chitinilyticus

Class: Cell wall biogenesis. Proteins placed by automatic annotation (unreviewed entries).

Member: anhydro-N-acetylmuramic acid kinase (EC 2.7.1.170). Genes: anmK (DPV69_12440, A0A3S3PU58)
  1,6-anhydro-N-acetyl-beta-muramate + ATP + H2O = N-acetyl-D-muramate 6-phosphate + ADP + H(+) [RHEA:24952]
